Heme O biosynthesis in Cylindrospermopsis curvispora GIHE-G1

Class: Porphyrin-containing compound metabolism. Proteins placed by automatic annotation (unreviewed entries).

Sub-pathway: heme O from protoheme
Step 1 of 1: heme o synthase (EC 2.5.1.141). Genes: ctaB (IAR63_14440, A0A7H0EZ20)
  heme b + (2E,6E)-farnesyl diphosphate + H2O = Fe(II)-heme o + diphosphate [RHEA:28070]
